Organism: Marchantia polymorpha
Source: MpolymorphaCyc enzyme list, placed on PMN pathways by enzyme name (computationally predicted pathway/genome database)

Reactions in order:
1. UDP-α-D-glucose + D-glucopyranose 6-phosphate => α,α-trehalose 6-phosphate + UDP + H+ (EC 2.4.1.15)
   enzyme: trehalose-6-phosphate synthase, encoded by Mapoly0003s0056, Mapoly0056s0103, Mapoly0128s0020
2. α,α-trehalose 6-phosphate + H2O => α,α-trehalose + phosphate (EC 3.1.3.12)
   enzyme: trehalose-6-phosphate phosphatase, encoded by Mapoly0003s0056, Mapoly0036s0112, Mapoly0128s0020

Genes (4): Mapoly0003s0056, Mapoly0056s0103, Mapoly0128s0020, Mapoly0036s0112

This is the pathway trehalose biosynthesis I

Identifier: TRESYN-PWY
Synonyms: trehalose biosynthesis
Pathway class: Trehalose Biosynthesis
Linked pathways: α,α-trehalose -> trehalose degradation II (cytosolic)
Evidence in the reference record: experimental

Summary (from the reference record of this pathway):
General Information: α,α-trehalose is a disaccharide widespread among microorganisms and invertebrates [PMID 4377836], where it plays a role in stress protection, particularly with regard to desiccation, freezing, and heat stress [PMID 2256682, 9302019]. Until recently, it was thought that plants did not produce trehalose. However, using GC-MS and NMR analysis, trehalose was shown to be produced in Arabidopsis [PMID 11520870]. In fact, an Arabidopsis mutant with a T-DNA insertion disrupting AtTPS1 is embryo lethal, indicating that trehalose synthesis plays an essential role in plants [PMID 11851922]. The biosynthesis pathway is the same for all species and comprises two steps: the formation of α,α-trehalose 6-phosphate from glucose and glucose 6-phosphate by a trehalose-6-phosphate synthase (TPS) and the conversion of this compound into trehalose by a trehalose-phosphatase (TPP). In Arabidopsis, a large number of genes were shown to be structurally related to both TPSs and TPPs [PMID 11701378], however, only a handful have been shown so far to possess those activities [PMID 11520870].
